Glycolate biosynthesis in Marinomonas arctica

Class: Organic acid metabolism. Proteins placed by automatic annotation (unreviewed entries).

Sub-pathway: glycolate from 2-phosphoglycolate
Step 1 of 1: phosphoglycolate phosphatase (EC 3.1.3.18). Genes: IBG28_15790 (A0A7H1J3S2)
  2-phosphoglycolate + H2O = glycolate + phosphate [RHEA:14369]
